Organism: Mycolicibacterium parafortuitum. Proteins placed by automatic annotation (unreviewed entries).

Member: pyridoxal 5'-phosphate synthase (glutamine hydrolyzing) (EC 4.3.3.6). Genes: pdxS (MPP7335_03433, A0A375YKJ5)
  aldehydo-D-ribose 5-phosphate + D-glyceraldehyde 3-phosphate + L-glutamine = pyridoxal 5'-phosphate + L-glutamate + phosphate + 3 H2O + H(+) [RHEA:31507]
Member: pyridoxal 5'-phosphate synthase (glutamine hydrolyzing) (EC 4.3.3.6); glutaminase (EC 3.5.1.2). Genes: pdxT (MPP7335_03435, A0A375YKW0)
  aldehydo-D-ribose 5-phosphate + D-glyceraldehyde 3-phosphate + L-glutamine = pyridoxal 5'-phosphate + L-glutamate + phosphate + 3 H2O + H(+) [RHEA:31507]
  L-glutamine + H2O = L-glutamate + NH4(+) [RHEA:15889]

Pathway: pyridoxal 5'-phosphate biosynthesis (cofactor biosynthesis) in Mycolicibacterium parafortuitum.
